# Secondary metabolism > terpenoids > carotenoid biosynthesis > apocarotenoids

Organism: Marchantia polymorpha
Source: MapMan bin assignment (PLAZA 5.0)

Secondary metabolism > terpenoids > carotenoid biosynthesis > apocarotenoids > class-CCD1 carotenoid cleavage dioxygenase (1):
Mapoly0003s0307

Secondary metabolism > terpenoids > carotenoid biosynthesis > apocarotenoids > class-CCD4 carotenoid cleavage dioxygenase (1):
Mapoly0015s0066

Secondary metabolism > terpenoids > carotenoid biosynthesis > apocarotenoids > zaxinone synthase (ZAS) (4):
Mapoly0012s0197, Mapoly0012s0198, Mapoly0056s0019, Mapoly0066s0017

Identifier: 9.1.6.3
Parent bin: Secondary metabolism > terpenoids > carotenoid biosynthesis
Child terms with annotated genes: Secondary metabolism > terpenoids > carotenoid biosynthesis > apocarotenoids > class-CCD1 carotenoid cleavage dioxygenase (1); Secondary metabolism > terpenoids > carotenoid biosynthesis > apocarotenoids > class-CCD4 carotenoid cleavage dioxygenase (1); Secondary metabolism > terpenoids > carotenoid biosynthesis > apocarotenoids > zaxinone synthase (ZAS) (4)
